Pathway: Phenylalanine metabolism - Agrobacterium vitis VAT03-9
KEGG pathway avv00360
Organism: Agrobacterium vitis VAT03-9 (Prokaryotes > Bacteria > Alphaproteobacteria > Agrobacterium)
Genes are placed on KEGG's reference pathway by orthology. The organism may not use every step.
Class: Metabolism > Amino acid metabolism

Reactions:
trans-Cinnamate => cis-3-(3-Carboxyethenyl)-3,5-cyclohexadiene-1,2-diol. trans-Cinnamate + Oxygen + NADH + H+ <=> cis-3-(3-Carboxyethenyl)-3,5-cyclohexadiene-1,2-diol + NAD+ (R06783, EC 1.14.12.19). Catalysed by 3-phenylpropionate/trans-cinnamate dioxygenase ferredoxin reductase component: RvVAT039_26790.
trans-3-Hydroxycinnamate => trans-2,3-Dihydroxycinnamate. trans-3-Hydroxycinnamate + Oxygen + NADH + H+ <=> trans-2,3-Dihydroxycinnamate + H2O + NAD+ (R06787, EC 1.14.13.127). Catalysed by 3-(3-hydroxy-phenyl)propionate hydroxylase: mhpA (RvVAT039_pl00510), mhpA (RvVAT039_38190).
(3S)-3-Hydroxyadipyl-CoA => 3-Oxoadipyl-CoA. (3S)-3-Hydroxyadipyl-CoA + NAD+ <=> 3-Oxoadipyl-CoA + NADH + H+ (R06941, EC 1.1.1.157). Catalysed by 3-hydroxybutyryl-CoA dehydrogenase: hbdA (RvVAT039_13610).
3-(3-Hydroxyphenyl)propanoic acid => 3-(2,3-Dihydroxyphenyl)propanoate. 3-(3-Hydroxyphenyl)propanoic acid + Oxygen + NADH + H+ <=> 3-(2,3-Dihydroxyphenyl)propanoate + H2O + NAD+ (R06786, EC 1.14.13.127). Catalysed by 3-(3-hydroxy-phenyl)propionate hydroxylase: mhpA.
Phenylpropanoate => cis-3-(Carboxy-ethyl)-3,5-cyclo-hexadiene-1,2-diol. Phenylpropanoate + Oxygen + NADH + H+ <=> cis-3-(Carboxy-ethyl)-3,5-cyclo-hexadiene-1,2-diol + NAD+ (R06782, EC 1.14.12.19). Catalysed by 3-phenylpropionate/trans-cinnamate dioxygenase ferredoxin reductase component: RvVAT039_26790.
Phenylpyruvate <=> L-Phenylalanine. L-Phenylalanine + 2-Oxoglutarate <=> Phenylpyruvate + L-Glutamate (R00694, EC 2.6.1.1, 2.6.1.57, 2.6.1.9). Catalysed by aspartate aminotransferase: aatA (RvVAT039_05500), RvVAT039_pl02270; histidinol-phosphate aminotransferase: hisC2 (RvVAT039_04000), hisC_1 (RvVAT039_13770), hisC_2 (RvVAT039_26760); aromatic-amino-acid transaminase: RvVAT039_pl01220.
D-Phenylalanine => Phenylpyruvate. D-Phenylalanine + H2O + Quinone <=> Phenylpyruvate + Ammonia + Hydroquinone (R01374, EC 1.4.5.1). Catalysed by D-amino-acid dehydrogenase: dadA (RvVAT039_42590).
Phenylacetaldehyde <=> Phenylacetic acid. Phenylacetaldehyde + NAD+ + H2O <=> Phenylacetic acid + NADH + H+ (R02536, EC 1.2.1.39). Catalysed by phenylacetaldehyde dehydrogenase: RvVAT039_38120.
D-Phenylalanine <=> Phenylpyruvate. D-Phenylalanine + 2-Oxoglutarate <=> Phenylpyruvate + D-Glutamate (R01582, EC 2.6.1.21). Catalysed by D-alanine transaminase: dat (RvVAT039_42100).
2-Phenylacetamide => Phenylacetic acid. 2-Phenylacetamide + H2O <=> Phenylacetic acid + Ammonia (R02540, EC 3.5.1.4). Catalysed by amidase: RvVAT039_36710.
L-Phenylalanine => N-Acetyl-L-phenylalanine. Acetyl-CoA + L-Phenylalanine <=> CoA + N-Acetyl-L-phenylalanine (R00693, EC 2.3.1.53). Catalysed by L-phenylalanine/L-methionine N-acetyltransferase: RvVAT039_03320.
L-Phenylalanine => 2-Phenylacetamide. L-Phenylalanine + Oxygen <=> 2-Phenylacetamide + CO2 (R00698, EC 1.11.1.21). Catalysed by catalase-peroxidase: katG (RvVAT039_36030).
Phenethylamine <=> Phenylacetaldehyde. Phenethylamine + Oxygen + H2O <=> Phenylacetaldehyde + Ammonia + Hydrogen peroxide (R02613, EC 1.4.3.4). Catalysed by monoamine oxidase: RvVAT039_03340.

Compounds on the reference map, across all species:
Pyruvate; Acetyl-CoA; Succinate; L-Phenylalanine; L-Tyrosine; Acetaldehyde; Succinyl-CoA; Fumarate; Phenylpyruvate; trans-Cinnamate; Benzoyl-CoA; Phenylacetyl-CoA; 2-Hydroxy-2,4-pentadienoate; Phenylacetaldehyde; 4-Hydroxyphenylacetate; 3-(2-Hydroxyphenyl)propanoate; trans-2-Hydroxycinnamate; alpha-Oxo-benzeneacetic acid; 3-Oxoadipyl-CoA; D-Phenylalanine; 2-Phenylacetamide; 2-Hydroxy-3-phenylpropenoate; N-Acetyl-L-phenylalanine; 4-Hydroxy-2-oxopentanoate; 3-(2,3-Dihydroxyphenyl)propanoate; Phenylacetylglutamine; 2-Hydroxy-6-oxonona-2,4-diene-1,9-dioate; Phenethylamine; 3-Hydroxyphenylacetate; Phenylacetylglycine; Phenyllactate; Phenylpropanoate; 2-Hydroxyphenylacetate; Phenylethyl alcohol; 2,6-Dihydroxyphenylacetate; Phenylacetic acid; 3-(3-Hydroxyphenyl)propanoic acid; cis-3-(Carboxy-ethyl)-3,5-cyclo-hexadiene-1,2-diol; trans-3-Hydroxycinnamate; cis-3-(3-Carboxyethenyl)-3,5-cyclohexadiene-1,2-diol; trans-2,3-Dihydroxycinnamate; 2-Hydroxy-6-ketononatrienedioate; 5-Carboxy-2-pentenoyl-CoA; (3S)-3-Hydroxyadipyl-CoA; Phenylglyoxylyl-CoA; 3-Oxo-5,6-dehydrosuberyl-CoA; 3-Oxo-5,6-dehydrosuberyl-CoA semialdehyde; 2-Oxepin-2(3H)-ylideneacetyl-CoA; 2-(1,2-Epoxy-1,2-dihydrophenyl)acetyl-CoA

Related pathways:
Glycolysis / Gluconeogenesis; Citrate cycle (TCA cycle); Tyrosine metabolism; Benzoate degradation; Phenylalanine, tyrosine and tryptophan biosynthesis; Styrene degradation
